Organism: Oryzomonas japonica. Proteins placed by automatic annotation (unreviewed entries).

Member: molybdopterin synthase (EC 2.8.1.12). Genes: F6V25_02735 (A0A7J4ZVK9)
  2 [molybdopterin-synthase sulfur-carrier protein]-C-terminal-Gly-aminoethanethioate + cyclic pyranopterin phosphate + H2O = molybdopterin + 2 [molybdopterin-synthase sulfur-carrier protein]-C-terminal Gly-Gly + 2 H(+) [RHEA:26333]
Member: molybdopterin adenylyltransferase (EC 2.7.7.75). Genes: F6V25_10040 (A0A7J4ZQS2)
  molybdopterin + ATP + H(+) = adenylyl-molybdopterin + diphosphate [RHEA:31331]
Member: molybdopterin molybdotransferase (EC 2.10.1.1). Genes: F6V25_12635 (A0A7J4ZNQ8)
  adenylyl-molybdopterin + molybdate = Mo-molybdopterin + AMP + H(+) [RHEA:35047]
Member: GTP 3',8-cyclase (EC 4.1.99.22). Genes: moaA (F6V25_01975, A0A7J4ZVM0)
  GTP + AH2 + S-adenosyl-L-methionine = (8S)-3',8-cyclo-7,8-dihydroguanosine 5'-triphosphate + 5'-deoxyadenosine + L-methionine + A + H(+) [RHEA:49576]
Member: cyclic pyranopterin monophosphate synthase (EC 4.6.1.17). Genes: moaC (F6V25_10035, A0A7J4ZQR7)
  (8S)-3',8-cyclo-7,8-dihydroguanosine 5'-triphosphate = cyclic pyranopterin phosphate + diphosphate [RHEA:49580]

Pathway: molybdopterin biosynthesis (cofactor biosynthesis) in Oryzomonas japonica.
